glycine biosynthesis III

Organism: Cajanus Cajan
Source: PigeonpeaCyc enzyme list, placed on PMN pathways by enzyme name (computationally predicted pathway/genome database)

Reaction steps:
1. glyoxylate + L-alanine <=> glycine + pyruvate (EC 2.6.1.44; ALANINE--GLYOXYLATE-AMINOTRANSFERASE-RXN)
   enzyme: serine--pyruvate aminotransferase, encoded by CAJAN_12194.1, CAJAN_29633.1, CAJAN_34085.1, CAJAN_32101.1, CAJAN_32103.1, CAJAN_22602.1, CAJAN_39615.1

Genes (7): CAJAN_12194.1, CAJAN_29633.1, CAJAN_34085.1, CAJAN_32101.1, CAJAN_32103.1, CAJAN_22602.1, CAJAN_39615.1

Identifier: GLYSYN-ALA-PWY
Pathway class: Glycine Biosynthesis
Evidence in the reference record: computational

Summary (from the reference record of this pathway):
General Background

Saccharomyces cerevisiae can biosynthesize glycine via three different pathways.

When the cells are grown with glucose as the carbon source, two alternative pathways operate. In one pathway L-threonine aldolase, encoded by GLY1, produces glycine from L-threonine (which is produced from the glycolytic intermediate oxaloacetate) (see glycine biosynthesis IV). In the other pathway glycine is formed from L-serine (a product of 3-phospho-D-glycerate, another glycolytic intermediate) via two serine hydroxymethyltransferases - a cytosolic enzyme (SHMT2) and a mitochondrial enzyme (SHMT1) (see glycine biosynthesis I). The two isoforms are reported to work in opposite directions, depending on the culture conditions [PMID 9398220].

When the cells are grown with a non-fermentable carbon source, such as ethanol and acetate, glycine is produced from glyoxylate, a product of the glyoxylate cycle, by the enzyme alanine--glyoxylate aminotransferase 1 (see glycine biosynthesis III).

About This Pathway

alanine--glyoxylate aminotransferase 1 is one of three different enzymes used for glycine synthesis in Saccharomyces cerevisiae. This enzyme is active only during growth on non-fermentable carbon sources, and enables Saccharomyces cerevisiae to grow on ethanol as sole carbon source, by alleviating the need for glycolytic intermediates as the precursors for glycine [PMID 14745783].

Alanine--glyoxylate transaminase is widely distributed, and has been documented in archaea, bacteria and eukaryota.
